Organism: Sphingomonas kyeonggiensis. Proteins placed by automatic annotation (unreviewed entries).

Sub-pathway: 2-hydroxy-3-oxobutyl phosphate from D-ribulose 5-phosphate
Step 1 of 1: 3,4-dihydroxy-2-butanone-4-phosphate synthase (EC 4.1.99.12). Genes: ribB (GGR46_003446, A0A7W6NX70), ribB (HNP52_000953, A0A7W7NRK6)
  D-ribulose 5-phosphate = (2S)-2-hydroxy-3-oxobutyl phosphate + formate + H(+) [RHEA:18457]

Sub-pathway: 5-amino-6-(D-ribitylamino)uracil from GTP
Step 1 of 4: GTP cyclohydrolase II (EC 3.5.4.25). Genes: ribA (GGR46_003265, A0A7W6JUB0), ribA (HNP52_001035, A0A7W7JZ71)
  GTP + 4 H2O = 2,5-diamino-6-hydroxy-4-(5-phosphoribosylamino)-pyrimidine + formate + 2 phosphate + 3 H(+) [RHEA:23704]

Sub-pathway: riboflavin from 2-hydroxy-3-oxobutyl phosphate and 5-amino-6-(D-ribitylamino)uracil
Step 1 of 2: 6,7-dimethyl-8-ribityllumazine synthase (EC 2.5.1.78). Genes: ribH (GGR46_003445, A0A7W6JUM8), ribH (HNP52_000952, A0A7W7NRL8)
  (2S)-2-hydroxy-3-oxobutyl phosphate + 5-amino-6-(D-ribitylamino)uracil = 6,7-dimethyl-8-(1-D-ribityl)lumazine + phosphate + 2 H2O + H(+) [RHEA:26152]

Not placed at a step:
Other members. Genes: GGR46_003448 (A0A7W6NYK6), HNP52_000955 (A0A7W7NRS1)

Pathway: riboflavin biosynthesis (cofactor biosynthesis) in Sphingomonas kyeonggiensis.
